DNA replication in Novosphingobium silvae

Class: Genetic information processing. Proteins placed by automatic annotation (unreviewed entries).

Member: ribonucleoside-diphosphate reductase (EC 1.17.4.1). Genes: GR702_06755 (A0A7X4GGN8), GR702_06720 (A0A7X4K6T0)
  a 2'-deoxyribonucleoside 5'-diphosphate + [thioredoxin]-disulfide + H2O = a ribonucleoside 5'-diphosphate + [thioredoxin]-dithiol [RHEA:23252]
